# Clade-specific metabolism

Organism: Glycine max
Source: MapMan bin assignment (PLAZA 5.0)

Clade-specific metabolism > Brassicaceae (20):
- GST24 (glutathione S-transferase 24)
- GSTF13 (phi class glutathione S-transferase)
- GSTF5 (phi class glutathione S-transferase)
- LOC100777176 (gamma-glutamyl peptidase 5)
- LOC100778110 (bifunctional nitrilase/nitrile hydratase NIT4A)
- LOC100780547 (3-isopropylmalate dehydratase large subunit, chloroplastic)
- LOC100782688 (3-isopropylmalate dehydratase small subunit 1)
- LOC100786381 (trans-cinnamate:CoA ligase, peroxisomal)
- LOC100787098 (3-isopropylmalate dehydratase large subunit, chloroplastic)
- LOC100793433 (3-isopropylmalate dehydrogenase, chloroplastic-like)
- LOC100794668 (gamma-glutamyl peptidase 5)
- LOC100807689 (3-isopropylmalate dehydrogenase 2, chloroplastic)
- LOC100808286 (gamma-glutamyl peptidase 5-like)
- LOC100809406 (glutathione S-transferase F9-like)
- LOC100809737 (3-isopropylmalate dehydratase small subunit 1)
- LOC100810230 (bifunctional nitrilase/nitrile hydratase NIT4-like)
- LOC100810468 (3-isopropylmalate dehydrogenase 2, chloroplastic)
- LOC100811656 (3-isopropylmalate dehydratase large subunit, chloroplastic)
- LOC100813163 (gamma-glutamyl peptidase 5)
- LOC100819783 (glutathione S-transferase F9-like)

Identifier: 30
Child terms with annotated genes: Clade-specific metabolism > Brassicaceae (20)
